Tricarboxylic acid cycle in Anaerococcus octavius

Class: Carbohydrate metabolism. Proteins placed by automatic annotation (unreviewed entries).

Sub-pathway: (S)-malate from fumarate
Step 1 of 1: fumarate hydratase (EC 4.2.1.2). Genes: fumC (CYJ34_08160, A0A2I1M580)
  (S)-malate = fumarate + H2O [RHEA:12460]
